One subsystem of EMBL GEMs Mycobacterium doricum DSM 44339, a genome-scale metabolic model of Mycobacterium doricum DSM 44339: 6 reactions and 8 genes.
The model file names no subsystems; reactions are grouped by the subsystem or pathway that their identifiers have in BiGG, VMH, KEGG or MetaCyc, so a group may be only a fragment of its pathway.

1. Alanine racemase, EC 5.1.1.1
   L-Alanine <=> D-Alanine  (cytosol)
   Genes: WP_085192452.1

2. L-alanine transaminase, EC 2.6.1.2
   2-Oxoglutarate + L-Alanine <=> L-Glutamate + Pyruvate  (cytosol)
   Genes: WP_085189277.1

3. Aspartate transaminase, EC 2.6.1.1
   2-Oxoglutarate + L-Aspartate <=> L-Glutamate + Oxaloacetate  (cytosol)
   Genes: WP_085188596.1 or WP_085189277.1 or WP_099050182.1

4. L-asparaginase, EC 3.5.1.38
   L-Asparagine + H2O => L-Aspartate + Ammonium  (cytosol)
   Genes: WP_085187725.1

5. Asparagine synthase (glutamine-hydrolysing), EC 6.3.5.4
   L-Aspartate + ATP + L-Glutamine + H2O => AMP + L-Asparagine + L-Glutamate + H+ + Diphosphate  (cytosol)
   Genes: WP_085191090.1 or WP_085191252.1

6. L-aspartate oxidase, EC 1.4.3.2
   L-Aspartate + H2O + O2 => Hydrogen peroxide + Ammonium + Oxaloacetate  (cytosol)
   Genes: WP_085187780.1

Genes: WP_085192452.1, WP_085189277.1, WP_085187725.1, WP_085191090.1, WP_085191252.1, WP_085187780.1, WP_085188596.1, WP_099050182.1

Subsystem: Alanine and Aspartate Metabolism